Protein biosynthesis > translation elongation > eEF2 mRNA-translocation factor activity > regulatory eEF2 diphthamide-modification > diphthamide biosynthesis protein (DPH1)
Oryza sativa Kitaake, MapMan bin assignment (PLAZA 5.0)

Identifier: 17.5.2.2.1
Parent bin: Protein biosynthesis > translation elongation > eEF2 mRNA-translocation factor activity > regulatory eEF2 diphthamide-modification

Genes assigned to this bin (1):
- OsKitaake02g382100
